Tetrahydrofolate interconversion in Thiothrix nivea DSM 5205

Class: One-carbon metabolism. Proteins placed by automatic annotation (unreviewed entries).

Member: glycine hydroxymethyltransferase (EC 2.1.2.1). Genes: glyA (Thini_0916, A0A656H9I3)
  (6R)-5,10-methylene-5,6,7,8-tetrahydrofolate + glycine + H2O = (6S)-5,6,7,8-tetrahydrofolate + L-serine [RHEA:15481]
Member: methylenetetrahydrofolate reductase (NADH) (EC 1.5.1.54); methylenetetrahydrofolate reductase [NAD(P)H] (EC 1.5.1.20). Genes: Thini_2566 (A0A656HHZ2)
  (6S)-5-methyl-5,6,7,8-tetrahydrofolate + NAD(+) = (6R)-5,10-methylene-5,6,7,8-tetrahydrofolate + NADH + H(+) [RHEA:19821]
Member: methenyltetrahydrofolate cyclohydrolase (EC 3.5.4.9); methylenetetrahydrofolate dehydrogenase (NADP(+)) (EC 1.5.1.5). Genes: folD (Thini_4107, A0A656HMQ4)
  (6R)-5,10-methenyltetrahydrofolate + H2O = (6R)-10-formyltetrahydrofolate + H(+) [RHEA:23700]
  (6R)-5,10-methylene-5,6,7,8-tetrahydrofolate + NADP(+) = (6R)-5,10-methenyltetrahydrofolate + NADPH [RHEA:22812]
